NAD Metabolism in Actinomyces hordeovulneris DSM 20732
Subsystem of EMBL GEMs Actinomyces hordeovulneris DSM 20732, a genome-scale metabolic model of Actinomyces hordeovulneris DSM 20732. It holds 5 reactions and 2 genes.
The model file names no subsystems; reactions are grouped by the subsystem or pathway that their identifiers have in BiGG, VMH, KEGG or MetaCyc, so a group may be only a fragment of its pathway.

1. Nicotinate-mononucleotide adenylyltransferase, EC 6.3.5.1
   ATP + Deamino-NAD+ + L-Glutamine + H2O -> AMP + L-Glutamate + H+ + NAD+ + Diphosphate  (cytosol)
   Genes: WP_073823756.1

2. Nicotinamide ribonucleotide phosphohydrolase, EC 3.1.3.5
   H2O + NMN -> Phosphate + N Ribosylnicotinamide C11H15N2O5  (cytosol)
   Genes: WP_073824110.1

3. Purine nucleoside phosphorylase, EC 2.4.2.1
   Phosphate + N Ribosylnicotinamide C11H15N2O5 <-> H+ + Nicotinamide + Alpha-D-Ribose 1-phosphate  (cytosol)

4. Nucleotide phosphatase, EC 2.4.2.1
   H+ + Nicotinate + Alpha-D-Ribose 1-phosphate -> Phosphate + Nicotinate D-ribonucleoside  (cytosol)

5. Nicotinate D-ribonucleotide synthase (ATP), EC 2.7.1.173
   ATP + Nicotinate D-ribonucleoside -> ADP + H+ + Nicotinate D-ribonucleotide  (cytosol)
   Genes: WP_073824110.1

Genes: WP_073823756.1, WP_073824110.1